Pathway: Dioxin degradation - Klebsiella africana
KEGG pathway kar00621
Organism: Klebsiella africana (Prokaryotes > Bacteria > Enterobacteria > Klebsiella)
Derived from the reference map by orthology, which does not show that the pathway is active here.
Class: Metabolism > Xenobiotics biodegradation and metabolism

Reactions:
- 2-Hydroxymuconate <=> gamma-Oxalocrotonate (R03966, EC 5.3.2.6). Catalysed by 4-oxalocrotonate tautomerase: LGL98_10660, pptA (LGL98_11535).
